Dimethylallyl diphosphate biosynthesis in Oceanidesulfovibrio indonesiensis

Class: Isoprenoid biosynthesis. Proteins placed by automatic annotation (unreviewed entries).

Sub-pathway: dimethylallyl diphosphate from (2E)-4-hydroxy-3-methylbutenyl diphosphate
Step 1 of 1: 4-hydroxy-3-methylbut-2-enyl diphosphate reductase (EC 1.17.7.4). Genes: ispH (DPQ33_10330, A0A7M3MEC6)
  isopentenyl diphosphate + 2 oxidized [2Fe-2S]-[ferredoxin] + H2O = (2E)-4-hydroxy-3-methylbut-2-enyl diphosphate + 2 reduced [2Fe-2S]-[ferredoxin] + 2 H(+) [RHEA:24488]
  dimethylallyl diphosphate + 2 oxidized [2Fe-2S]-[ferredoxin] + H2O = (2E)-4-hydroxy-3-methylbut-2-enyl diphosphate + 2 reduced [2Fe-2S]-[ferredoxin] + 2 H(+) [RHEA:24825]
